Phospholipid metabolism in Prosthecomicrobium pneumaticum

Class: Lipid metabolism. Proteins placed by automatic annotation (unreviewed entries).

Member: acyl phosphate:glycerol-3-phosphate acyltransferase (EC 2.3.1.275). Genes: plsY (GGQ63_001732, A0A7W9CVJ4)
  an acyl phosphate + sn-glycerol 3-phosphate = a 1-acyl-sn-glycero-3-phosphate + phosphate [RHEA:34075]
Member: phosphate acyltransferase (EC 2.3.1.274). Genes: plsX (GGQ63_003864, A0A7W9FQ76)
  a fatty acyl-[ACP] + phosphate = an acyl phosphate + holo-[ACP] [RHEA:42292]
